Organism: Sulfuriroseicoccus oceanibius. Proteins placed by automatic annotation (unreviewed entries).

Other members. Genes: G3M56_007410 (A0A6B3L156), G3M56_008150 (A0A6B3L1F2)

Pathway: methylamine degradation (one-carbon metabolism) in Sulfuriroseicoccus oceanibius.
